A KEGG organism pathway
Organism: Dickeya fangzhongdai DSM 101947 (Prokaryotes > Bacteria > Enterobacteria > Dickeya)
Projected from a reference pathway through KEGG orthologs, so not all of it need apply to this organism.

Reactions
5-Fluoromuconolactone => 2-Maleylacetate. 5-Fluoromuconolactone + H2O <=> 2-Maleylacetate + Hydrofluoric acid (R08120, EC 3.1.1.45). Catalysed by carboxymethylenebutenolidase: CVE23_00940.
4-Fluoromuconolactone => 2-Maleylacetate. 4-Fluoromuconolactone + H2O <=> 2-Maleylacetate + Hydrofluoric acid (R08121, EC 3.1.1.45). Catalysed by carboxymethylenebutenolidase: CVE23_00940.

Compounds on the reference map, across all species
Catechol; 2-Maleylacetate; 2-Chlorobenzoate; 2-Fluorobenzoate; 3-Fluorobenzoate; 4-Chlorobenzoate; 4-Fluorobenzoate; 4-Fluorobenzoyl-CoA; 4-Hydroxybenzoyl-CoA; 3,5-Dibromo-4-hydroxybenzoate; Bromoxynil; 4-Chlorobenzoyl-CoA; 2,4-Dichlorobenzoate; 2,4-Dichlorobenzoyl-CoA; Fluorobenzene; 3,5-Dibromo-4-hydroxybenzamide; 2,6-Dibromophenol; 2,6-Dibromohydroquinone; 2-Bromomaleylacetate; 3-Fluorocatechol; 4-Fluorocatechol; 3-Fluoro-cis,cis-muconate; 2-Fluoro-cis,cis-muconate; 4-Fluoromuconolactone; 5-Fluoromuconolactone; 3-Fluorocyclohexadiene-cis,cis-1,2-diol-1-carboxylate; 5-Fluorocyclohexadiene-cis,cis-1,2-diol-1-carboxylate; 4-Fluorocyclohexadiene-cis,cis-1,2-diol-1-carboxylate; 6-Fluorocyclohexadiene-cis,cis-1,2-diol-1-carboxylate; 2-Fluorocyclohexadiene-cis,cis-1,2-diol-1-carboxylate; 4-Fluorocyclohexadiene-cis,cis-1,2-diol; 1-Fluorocyclohexadiene-cis,cis-1,2-diol

Name of this pathway: Fluorobenzoate degradation - Dickeya fangzhongdai DSM 101947
KEGG pathway dfn00364
Class: Metabolism > Xenobiotics biodegradation and metabolism

Related pathways
Benzoate degradation
